Pathway: Inositol phosphate metabolism - Methanohalophilus halophilus
KEGG pathway mhaz00562
Organism: Methanohalophilus halophilus (Prokaryotes > Archaea > Methanobacteriota > Methanohalophilus)
Projected from a reference pathway through KEGG orthologs, so not all of it need apply to this organism.
Class: Metabolism > Carbohydrate metabolism

Reactions:
- 1D-myo-Inositol 3-phosphate => myo-Inositol. 1D-myo-Inositol 3-phosphate + H2O <=> myo-Inositol + Orthophosphate (R01187, EC 3.1.3.25). Catalysed by myo-inositol-1(or 4)-monophosphatase: BHR79_07735.
- Inositol 1-phosphate => myo-Inositol. Inositol 1-phosphate + H2O <=> myo-Inositol + Orthophosphate (R01185, EC 3.1.3.25). Catalysed by myo-inositol-1(or 4)-monophosphatase: BHR79_07735.
- Glycerone phosphate => D-Glyceraldehyde 3-phosphate. D-Glyceraldehyde 3-phosphate <=> Glycerone phosphate (R01015, EC 5.3.1.1). Catalysed by triosephosphate isomerase (TIM): BHR79_02335.
- myo-Inositol 4-phosphate => myo-Inositol. myo-Inositol 4-phosphate + H2O <=> myo-Inositol + Orthophosphate (R01186, EC 3.1.3.25). Catalysed by myo-inositol-1(or 4)-monophosphatase: BHR79_07735.
- D-Glucose 6-phosphate <=> 1D-myo-Inositol 3-phosphate (R07324, EC 5.5.1.4). Catalysed by myo-inositol-1-phosphate synthase: BHR79_06110.
